Glycolysis in Amycolatopsis antarctica

Class: Carbohydrate degradation. Proteins placed by automatic annotation (unreviewed entries).

Sub-pathway: D-glyceraldehyde 3-phosphate and glycerone phosphate from D-glucose
Step 2 of 4: glucose-6-phosphate isomerase (EC 5.3.1.9). Genes: pgi (CFN78_15320, A0A263D1N0)
  alpha-D-glucose 6-phosphate = beta-D-fructose 6-phosphate [RHEA:11816]
Step 3 of 4: diphosphate--fructose-6-phosphate 1-phosphotransferase (EC 2.7.1.90). Genes: pfp (CFN78_05365, A0A263D7Q7)
  beta-D-fructose 6-phosphate + diphosphate = beta-D-fructose 1,6-bisphosphate + phosphate + H(+) [RHEA:13613]
Step 4 of 4: fructose-bisphosphate aldolase (EC 4.1.2.13). Genes: CFN78_19930 (A0A263D1N1)
  beta-D-fructose 1,6-bisphosphate = D-glyceraldehyde 3-phosphate + dihydroxyacetone phosphate [RHEA:14729]

Sub-pathway: D-glyceraldehyde 3-phosphate from glycerone phosphate
Step 1 of 1: triose-phosphate isomerase (EC 5.3.1.1). Genes: tpiA (CFN78_15355, A0A263D1P6)
  D-glyceraldehyde 3-phosphate = dihydroxyacetone phosphate [RHEA:18585]

Sub-pathway: pyruvate from D-glyceraldehyde 3-phosphate
Step 2 of 5: phosphoglycerate kinase (EC 2.7.2.3). Genes: pgk (CFN78_15360, A0A263D1Z7)
  (2R)-3-phosphoglycerate + ATP = (2R)-3-phospho-glyceroyl phosphate + ADP [RHEA:14801]
Step 3 of 5: phosphoglycerate mutase (2,3-diphosphoglycerate-dependent) (EC 5.4.2.11); phosphoglycerate mutase (2,3-diphosphoglycerate-independent) (EC 5.4.2.12). Genes: gpmA (CFN78_00395, A0A263DB52)
  (2R)-2-phosphoglycerate = (2R)-3-phosphoglycerate [RHEA:15901]
Step 4 of 5: phosphopyruvate hydratase (EC 4.2.1.11). Genes: eno (CFN78_08425, A0A263D5K2)
  (2R)-2-phosphoglycerate = phosphoenolpyruvate + H2O [RHEA:10164]
Step 5 of 5: pyruvate kinase (EC 2.7.1.40). Genes: pyk (CFN78_05380, A0A263D7N6)
  pyruvate + ATP = phosphoenolpyruvate + ADP + H(+) [RHEA:18157]
